Arginine biosynthesis in Saccharomonospora viridis DSM 43017

Genome GCF_000023865.1 (Actinomycetota); 12 of 12 orthologous groups present.

- ArgA, N-acetylglutamate synthase (COG1246; EC 2.3.1.1): SVIR_RS12285 (WP_015786824.1, 189 aa), SVIR_RS12740 (WP_037313446.1, 150 aa), SVIR_RS15310 (WP_244862238.1, 144 aa)
- ArgJ, Glutamate N-acetyltransferase (ornithine transacetylase) (COG1364; EC 2.3.1.1;EC 2.3.1.35): SVIR_RS12500 (WP_015786865.1, 383 aa), SVIR_RS16300 (WP_015787605.1, 385 aa)
- ArgB, N-acetylglutamate kinase (COG0548; EC 2.7.2.8): SVIR_RS12495 (WP_015786864.1, 308 aa)
- ArgC, N-acetyl-gamma-glutamylphosphate reductase (COG0002; EC 1.2.1.38): SVIR_RS12505 (WP_015786866.1, 342 aa)
- ArgD, Acetylornithine aminotransferase (COG0160; EC 2.6.1.11): SVIR_RS14755 (WP_015787306.1, 419 aa), SVIR_RS17040 (WP_015787752.1, 417 aa)
- ArgD, Acetylornithine aminotransferase (COG4992; EC 2.6.1.11;EC 2.6.1.17): SVIR_RS11695 (WP_015786705.1, 416 aa), SVIR_RS12490 (WP_015786863.1, 395 aa)
- ArgE, Acetylornithine deacetylase (COG0624; EC 3.5.1.16): SVIR_RS03085 (WP_012796129.1, 358 aa), SVIR_RS08315 (WP_015786051.1, 439 aa), SVIR_RS09710 (WP_015786324.1, 434 aa), SVIR_RS19040 (WP_015788136.1, 475 aa)
- CarA, Carbamoylphosphate synthase small subunit (COG0505; EC 6.3.5.5): SVIR_RS07585 (WP_015785907.1, 378 aa)
- CarB, Carbamoylphosphate synthase large subunit (COG0458; EC 6.3.5.5): SVIR_RS07590 (WP_015785908.1, 1111 aa)
- ArgF, Ornithine carbamoyltransferase (COG0078; EC 2.1.3.3): SVIR_RS12485 (WP_015786862.1, 309 aa)
- ArgG, Argininosuccinate synthase (COG0137; EC 6.3.4.5): SVIR_RS12475 (WP_015786860.1, 402 aa)
- ArgH, Argininosuccinate lyase (COG0165; EC 4.3.2.1): SVIR_RS12470 (WP_015786859.1, 465 aa)
